Organism: Arsukibacterium ikkense. Proteins placed by automatic annotation (unreviewed entries).

Sub-pathway: menaquinol from 1,4-dihydroxy-2-naphthoate
Step 2 of 2: demethylmenaquinone methyltransferase (EC 2.1.1.163); 2-methoxy-6-polyprenyl-1,4-benzoquinol methylase (EC 2.1.1.201). Genes: ubiE (WG68_14795, A0A0M2V2F2)
  a 2-demethylmenaquinol + S-adenosyl-L-methionine = a menaquinol + S-adenosyl-L-homocysteine + H(+) [RHEA:42640]
  a 2-methoxy-6-(all-trans-polyprenyl)benzene-1,4-diol + S-adenosyl-L-methionine = a 5-methoxy-2-methyl-3-(all-trans-polyprenyl)benzene-1,4-diol + S-adenosyl-L-homocysteine + H(+) [RHEA:28286]

Not placed at a step:
Other members. Genes: WG68_15580 (A0A0M2V5N2)

Pathway: menaquinone biosynthesis (quinol/quinone metabolism) in Arsukibacterium ikkense.
